L-tryptophan biosynthesis in Urbifossiella limnaea

Class: Amino-acid biosynthesis. Proteins placed by automatic annotation (unreviewed entries).

Sub-pathway: L-tryptophan from chorismate
Step 1 of 5: anthranilate synthase (EC 4.1.3.27). Genes: trpE (ETAA1_07760, A0A517XMZ6)
  chorismate + L-glutamine = anthranilate + pyruvate + L-glutamate + H(+) [RHEA:21732]
Step 2 of 5: anthranilate phosphoribosyltransferase (EC 2.4.2.18). Genes: trpD (ETAA1_53530, A0A517Y0R9)
  N-(5-phospho-beta-D-ribosyl)anthranilate + diphosphate = 5-phospho-alpha-D-ribose 1-diphosphate + anthranilate [RHEA:11768]
Step 3 of 5: phosphoribosylanthranilate isomerase (EC 5.3.1.24). Genes: trpF (ETAA1_34340, A0A517XVF1)
  N-(5-phospho-beta-D-ribosyl)anthranilate = 1-(2-carboxyphenylamino)-1-deoxy-D-ribulose 5-phosphate [RHEA:21540]
Step 4 of 5: indole-3-glycerol-phosphate synthase (EC 4.1.1.48). Genes: trpC (ETAA1_35780, A0A517XVR7)
  1-(2-carboxyphenylamino)-1-deoxy-D-ribulose 5-phosphate + H(+) = (1S,2R)-1-C-(indol-3-yl)glycerol 3-phosphate + CO2 + H2O [RHEA:23476]
Step 5 of 5: tryptophan synthase (EC 4.2.1.20). Genes: trpA (ETAA1_51760, A0A517Y098), trpB (ETAA1_52060, A0A517Y0D0)
  (1S,2R)-1-C-(indol-3-yl)glycerol 3-phosphate + L-serine = D-glyceraldehyde 3-phosphate + L-tryptophan + H2O [RHEA:10532]
